Snta1
Organism: Rattus norvegicus (translated from human by orthology)
Evidence: text mining, prediction, high-throughput screens or automatic expansion of pathway diagrams; not curated as such by hand
Identifier: B5DFL0

Text-mined or predicted regulation:
1. Phosphorylation at Ser183 by Mapk12 [PhosphoNetworks]
2. Phosphorylation at Ser187 by Cdk1 [KEA; PMID 17570479]; Gsk3b [KEA; PMID 17570479]